Organism: Corynebacterium qintianiae. Proteins placed by automatic annotation (unreviewed entries).

Sub-pathway: S-adenosyl-L-methionine from L-methionine
Step 1 of 1: methionine adenosyltransferase (EC 2.5.1.6). Genes: metK (G7Y29_05805, A0A7T0KL32)
  L-methionine + ATP + H2O = S-adenosyl-L-methionine + phosphate + diphosphate [RHEA:21080]

Pathway: S-adenosyl-L-methionine biosynthesis (amino-acid biosynthesis) in Corynebacterium qintianiae.
